Organism: Mus musculus (translated from human by orthology)

Regulation collected from pathway and interaction resources:
- [this gene product] acts on [this gene product] [HINT, PhosphoSite, iPTMnet; PMID 24049062, 25898023, 28284870, 30384606, 31895562, 32798651, 32805407, 35816678, 37119973, 22273145, 24168723]
- Rhoa (Transforming protein RhoA) activates [this gene product] [BioGRID, Cui2007, KEGG, KEGG-MEDICUS, NCI-PID, SPIKE, TCRcuration, Wang; PMID 11350930, 17446864, 12727213, 17673200, 23109003]
- Src (Proto-oncogene tyrosine-protein kinase Src) acts on [this gene product] [REACH, dbPTM, iPTMnet; PMID 23991123, 18559669, 20826462]
- Gem (GTP-binding protein GEM) inhibits [this gene product] [SIGNOR; PMID 14701738, 16757346]
- Arhgap1 (Rho GTPase-activating protein 1) activates [this gene product] [CA1, Cui2007, Wang; PMID 8772201]
- Atm (Serine-protein kinase ATM) acts on [this gene product] [SPIKE; PMID 17525332]
- Plk1 (Serine/threonine-protein kinase PLK1) activates [this gene product] [NCI-PID, Wang, iPTMnet; PMID 17446864]
- Signalling regulators without a cited paper, each inhibits [this gene product]: Mapk1, Mapk3 [Wang]
- Signalling regulators without a cited paper, each activates [this gene product]: Olr1 [KEGG]
- Ar (Androgen receptor) regulates transcription of [this gene product] [HTRIdb; PMID 20610535]

Target: Rock2
Identifier: F8VPK5